orange1.1g020391m.g targets (part 2 of 2)
Citrus sinensis, PlantRegMap

Method: promoter scan with the factor's binding motif, no further support

Genes with the motif in their promoter, continued:
orange1.1g032189m.g, orange1.1g032280m.g, orange1.1g032326m.g, orange1.1g032413m.g, orange1.1g032433m.g, orange1.1g032443m.g, orange1.1g032445m.g, orange1.1g032469m.g, orange1.1g032498m.g, orange1.1g032554m.g, orange1.1g032647m.g, orange1.1g032662m.g, orange1.1g032694m.g, orange1.1g032702m.g, orange1.1g032720m.g, orange1.1g032769m.g, orange1.1g032811m.g, orange1.1g032826m.g, orange1.1g032828m.g, orange1.1g032837m.g, orange1.1g032847m.g, orange1.1g032866m.g, orange1.1g032872m.g, orange1.1g032881m.g, orange1.1g033018m.g,
orange1.1g033055m.g, orange1.1g033056m.g, orange1.1g033089m.g, orange1.1g033116m.g, orange1.1g033119m.g, orange1.1g033189m.g, orange1.1g033214m.g, orange1.1g033262m.g, orange1.1g033267m.g, orange1.1g033318m.g, orange1.1g033411m.g, orange1.1g033425m.g, orange1.1g033485m.g, orange1.1g033511m.g, orange1.1g033572m.g, orange1.1g033632m.g, orange1.1g033649m.g, orange1.1g033663m.g, orange1.1g033715m.g, orange1.1g033799m.g, orange1.1g033864m.g, orange1.1g033872m.g, orange1.1g033903m.g, orange1.1g033936m.g, orange1.1g033937m.g,
orange1.1g033949m.g, orange1.1g033963m.g, orange1.1g033980m.g, orange1.1g033992m.g, orange1.1g034002m.g, orange1.1g034047m.g, orange1.1g034082m.g, orange1.1g034141m.g, orange1.1g034153m.g, orange1.1g034171m.g, orange1.1g034213m.g, orange1.1g034223m.g, orange1.1g034254m.g, orange1.1g034283m.g, orange1.1g034308m.g, orange1.1g034330m.g, orange1.1g034334m.g, orange1.1g034351m.g, orange1.1g034387m.g, orange1.1g034389m.g, orange1.1g034400m.g, orange1.1g034429m.g, orange1.1g034445m.g, orange1.1g034524m.g, orange1.1g034529m.g,
orange1.1g034615m.g, orange1.1g034647m.g, orange1.1g034663m.g, orange1.1g034695m.g, orange1.1g034711m.g, orange1.1g034792m.g, orange1.1g034796m.g, orange1.1g034808m.g, orange1.1g034824m.g, orange1.1g034944m.g, orange1.1g034959m.g, orange1.1g035029m.g, orange1.1g035068m.g, orange1.1g035081m.g, orange1.1g035087m.g, orange1.1g035133m.g, orange1.1g035138m.g, orange1.1g035163m.g, orange1.1g035165m.g, orange1.1g035190m.g, orange1.1g035217m.g, orange1.1g035249m.g, orange1.1g035262m.g, orange1.1g035291m.g, orange1.1g035296m.g,
orange1.1g035342m.g, orange1.1g035370m.g, orange1.1g035372m.g, orange1.1g035443m.g, orange1.1g035452m.g, orange1.1g035453m.g, orange1.1g035536m.g, orange1.1g035544m.g, orange1.1g035574m.g, orange1.1g035597m.g, orange1.1g035641m.g, orange1.1g035656m.g, orange1.1g035660m.g, orange1.1g035667m.g, orange1.1g035670m.g, orange1.1g035695m.g, orange1.1g035702m.g, orange1.1g035703m.g, orange1.1g035714m.g, orange1.1g035720m.g, orange1.1g035778m.g, orange1.1g035781m.g, orange1.1g035837m.g, orange1.1g035854m.g, orange1.1g035861m.g,
orange1.1g035867m.g, orange1.1g035883m.g, orange1.1g035894m.g, orange1.1g035905m.g, orange1.1g035919m.g, orange1.1g035932m.g, orange1.1g036003m.g, orange1.1g036028m.g, orange1.1g036030m.g, orange1.1g036031m.g, orange1.1g036046m.g, orange1.1g036055m.g, orange1.1g036063m.g, orange1.1g036086m.g, orange1.1g036098m.g, orange1.1g036122m.g, orange1.1g036178m.g, orange1.1g036182m.g, orange1.1g036242m.g, orange1.1g036245m.g, orange1.1g036246m.g, orange1.1g036283m.g, orange1.1g036378m.g, orange1.1g036407m.g, orange1.1g036416m.g,
orange1.1g036421m.g, orange1.1g036429m.g, orange1.1g036477m.g, orange1.1g036500m.g, orange1.1g036534m.g, orange1.1g036554m.g, orange1.1g036632m.g, orange1.1g036640m.g, orange1.1g036666m.g, orange1.1g036686m.g, orange1.1g036712m.g, orange1.1g036714m.g, orange1.1g036739m.g, orange1.1g036760m.g, orange1.1g036770m.g, orange1.1g036789m.g, orange1.1g036791m.g, orange1.1g036829m.g, orange1.1g036884m.g, orange1.1g036910m.g, orange1.1g036921m.g, orange1.1g036947m.g, orange1.1g036981m.g, orange1.1g037017m.g, orange1.1g037068m.g,
orange1.1g037073m.g, orange1.1g037094m.g, orange1.1g037120m.g, orange1.1g037142m.g, orange1.1g037151m.g, orange1.1g037152m.g, orange1.1g037192m.g, orange1.1g037193m.g, orange1.1g037206m.g, orange1.1g037238m.g, orange1.1g037255m.g, orange1.1g037256m.g, orange1.1g037272m.g, orange1.1g037277m.g, orange1.1g037279m.g, orange1.1g037283m.g, orange1.1g037288m.g, orange1.1g037290m.g, orange1.1g037312m.g, orange1.1g037318m.g, orange1.1g037341m.g, orange1.1g037367m.g, orange1.1g037380m.g, orange1.1g037392m.g, orange1.1g037403m.g,
orange1.1g037428m.g, orange1.1g037432m.g, orange1.1g037436m.g, orange1.1g037444m.g, orange1.1g037451m.g, orange1.1g037458m.g, orange1.1g037470m.g, orange1.1g037504m.g, orange1.1g037528m.g, orange1.1g037583m.g, orange1.1g037629m.g, orange1.1g037644m.g, orange1.1g037673m.g, orange1.1g037739m.g, orange1.1g037749m.g, orange1.1g037758m.g, orange1.1g037763m.g, orange1.1g037798m.g, orange1.1g037820m.g, orange1.1g037836m.g, orange1.1g037842m.g, orange1.1g037850m.g, orange1.1g037890m.g, orange1.1g037899m.g, orange1.1g037909m.g,
orange1.1g037958m.g, orange1.1g037960m.g, orange1.1g038007m.g, orange1.1g038032m.g, orange1.1g038048m.g, orange1.1g038062m.g, orange1.1g038071m.g, orange1.1g038076m.g, orange1.1g038087m.g, orange1.1g038104m.g, orange1.1g038121m.g, orange1.1g038124m.g, orange1.1g038133m.g, orange1.1g038153m.g, orange1.1g038159m.g, orange1.1g038172m.g, orange1.1g038180m.g, orange1.1g038229m.g, orange1.1g038246m.g, orange1.1g038250m.g, orange1.1g038258m.g, orange1.1g038285m.g, orange1.1g038309m.g, orange1.1g038325m.g, orange1.1g038342m.g,
orange1.1g038352m.g, orange1.1g038360m.g, orange1.1g038362m.g, orange1.1g038397m.g, orange1.1g038405m.g, orange1.1g038408m.g, orange1.1g038417m.g, orange1.1g038433m.g, orange1.1g038487m.g, orange1.1g038542m.g, orange1.1g038559m.g, orange1.1g038565m.g, orange1.1g038576m.g, orange1.1g038611m.g, orange1.1g038640m.g, orange1.1g038643m.g, orange1.1g038665m.g, orange1.1g038669m.g, orange1.1g038672m.g, orange1.1g038678m.g, orange1.1g038709m.g, orange1.1g038715m.g, orange1.1g038730m.g, orange1.1g038803m.g, orange1.1g038826m.g,
orange1.1g038852m.g, orange1.1g038870m.g, orange1.1g038884m.g, orange1.1g038942m.g, orange1.1g038944m.g, orange1.1g038956m.g, orange1.1g038972m.g, orange1.1g038973m.g, orange1.1g038994m.g, orange1.1g038998m.g, orange1.1g039031m.g, orange1.1g039045m.g, orange1.1g039100m.g, orange1.1g039104m.g, orange1.1g039107m.g, orange1.1g039114m.g, orange1.1g039118m.g, orange1.1g039143m.g, orange1.1g039200m.g, orange1.1g039216m.g, orange1.1g039237m.g, orange1.1g039274m.g, orange1.1g039295m.g, orange1.1g039331m.g, orange1.1g039335m.g,
orange1.1g039377m.g, orange1.1g039426m.g, orange1.1g039448m.g, orange1.1g039453m.g, orange1.1g039461m.g, orange1.1g039484m.g, orange1.1g039493m.g, orange1.1g039498m.g, orange1.1g039511m.g, orange1.1g039575m.g, orange1.1g039577m.g, orange1.1g039581m.g, orange1.1g039604m.g, orange1.1g039608m.g, orange1.1g039631m.g, orange1.1g039674m.g, orange1.1g039703m.g, orange1.1g039708m.g, orange1.1g039723m.g, orange1.1g039734m.g, orange1.1g039755m.g, orange1.1g039776m.g, orange1.1g039779m.g, orange1.1g039791m.g, orange1.1g039842m.g,
orange1.1g039885m.g, orange1.1g039925m.g, orange1.1g039955m.g, orange1.1g039966m.g, orange1.1g039969m.g, orange1.1g040015m.g, orange1.1g040022m.g, orange1.1g040048m.g, orange1.1g040070m.g, orange1.1g040090m.g, orange1.1g040116m.g, orange1.1g040143m.g, orange1.1g040173m.g, orange1.1g040175m.g, orange1.1g040188m.g, orange1.1g040221m.g, orange1.1g040245m.g, orange1.1g040255m.g, orange1.1g040287m.g, orange1.1g040308m.g, orange1.1g040319m.g, orange1.1g040324m.g, orange1.1g040327m.g, orange1.1g040357m.g, orange1.1g040390m.g,
orange1.1g040435m.g, orange1.1g040453m.g, orange1.1g040454m.g, orange1.1g040456m.g, orange1.1g040463m.g, orange1.1g040494m.g, orange1.1g040568m.g, orange1.1g040569m.g, orange1.1g040572m.g, orange1.1g040599m.g, orange1.1g040623m.g, orange1.1g040626m.g, orange1.1g040663m.g, orange1.1g040666m.g, orange1.1g040681m.g, orange1.1g040687m.g, orange1.1g040728m.g, orange1.1g040737m.g, orange1.1g040744m.g, orange1.1g040756m.g, orange1.1g040775m.g, orange1.1g040777m.g, orange1.1g040791m.g, orange1.1g040810m.g, orange1.1g040823m.g,
orange1.1g040830m.g, orange1.1g040832m.g, orange1.1g040843m.g, orange1.1g040851m.g, orange1.1g040900m.g, orange1.1g040917m.g, orange1.1g040930m.g, orange1.1g040956m.g, orange1.1g041038m.g, orange1.1g041057m.g, orange1.1g041188m.g, orange1.1g041189m.g, orange1.1g041206m.g, orange1.1g041237m.g, orange1.1g041264m.g, orange1.1g041269m.g, orange1.1g041279m.g, orange1.1g041282m.g, orange1.1g041302m.g, orange1.1g041305m.g, orange1.1g041329m.g, orange1.1g041331m.g, orange1.1g041347m.g, orange1.1g041349m.g, orange1.1g041368m.g,
orange1.1g041370m.g, orange1.1g041385m.g, orange1.1g041417m.g, orange1.1g041504m.g, orange1.1g041510m.g, orange1.1g041511m.g, orange1.1g041547m.g, orange1.1g041564m.g, orange1.1g041580m.g, orange1.1g041589m.g, orange1.1g041599m.g, orange1.1g041607m.g, orange1.1g041633m.g, orange1.1g041658m.g, orange1.1g041667m.g, orange1.1g041672m.g, orange1.1g041696m.g, orange1.1g041704m.g, orange1.1g041707m.g, orange1.1g041714m.g, orange1.1g041720m.g, orange1.1g041722m.g, orange1.1g041724m.g, orange1.1g041755m.g, orange1.1g041759m.g,
orange1.1g041780m.g, orange1.1g041828m.g, orange1.1g041839m.g, orange1.1g041913m.g, orange1.1g041914m.g, orange1.1g041946m.g, orange1.1g041957m.g, orange1.1g041973m.g, orange1.1g041999m.g, orange1.1g042018m.g, orange1.1g042043m.g, orange1.1g042071m.g, orange1.1g042074m.g, orange1.1g042083m.g, orange1.1g042119m.g, orange1.1g042145m.g, orange1.1g042149m.g, orange1.1g042152m.g, orange1.1g042171m.g, orange1.1g042215m.g, orange1.1g042246m.g, orange1.1g042250m.g, orange1.1g042267m.g, orange1.1g042307m.g, orange1.1g042321m.g,
orange1.1g042333m.g, orange1.1g042344m.g, orange1.1g042351m.g, orange1.1g042372m.g, orange1.1g042376m.g, orange1.1g042449m.g, orange1.1g042457m.g, orange1.1g042490m.g, orange1.1g042539m.g, orange1.1g042544m.g, orange1.1g042565m.g, orange1.1g042574m.g, orange1.1g042582m.g, orange1.1g042625m.g, orange1.1g042627m.g, orange1.1g042640m.g, orange1.1g042679m.g, orange1.1g042680m.g, orange1.1g042694m.g, orange1.1g042742m.g, orange1.1g042755m.g, orange1.1g042756m.g, orange1.1g042773m.g, orange1.1g042792m.g, orange1.1g042794m.g,
orange1.1g042797m.g, orange1.1g042803m.g, orange1.1g042855m.g, orange1.1g042859m.g, orange1.1g042883m.g, orange1.1g042911m.g, orange1.1g042912m.g, orange1.1g042947m.g, orange1.1g042969m.g, orange1.1g042999m.g, orange1.1g043016m.g, orange1.1g043021m.g, orange1.1g043032m.g, orange1.1g043049m.g, orange1.1g043078m.g, orange1.1g043083m.g, orange1.1g043114m.g, orange1.1g043122m.g, orange1.1g043131m.g, orange1.1g043147m.g, orange1.1g043150m.g, orange1.1g043163m.g, orange1.1g043170m.g, orange1.1g043177m.g, orange1.1g043197m.g,
orange1.1g043238m.g, orange1.1g043249m.g, orange1.1g043262m.g, orange1.1g043278m.g, orange1.1g043332m.g, orange1.1g043341m.g, orange1.1g043344m.g, orange1.1g043360m.g, orange1.1g043366m.g, orange1.1g043392m.g, orange1.1g043418m.g, orange1.1g043421m.g, orange1.1g043423m.g, orange1.1g043430m.g, orange1.1g043446m.g, orange1.1g043470m.g, orange1.1g043490m.g, orange1.1g043492m.g, orange1.1g043494m.g, orange1.1g043514m.g, orange1.1g043529m.g, orange1.1g043568m.g, orange1.1g043719m.g, orange1.1g043736m.g, orange1.1g043756m.g,
orange1.1g043807m.g, orange1.1g043847m.g, orange1.1g043867m.g, orange1.1g043890m.g, orange1.1g043914m.g, orange1.1g043927m.g, orange1.1g043955m.g, orange1.1g043968m.g, orange1.1g043995m.g, orange1.1g044010m.g, orange1.1g044023m.g, orange1.1g044032m.g, orange1.1g044041m.g, orange1.1g044057m.g, orange1.1g044066m.g, orange1.1g044214m.g, orange1.1g044248m.g, orange1.1g044274m.g, orange1.1g044292m.g, orange1.1g044301m.g, orange1.1g044317m.g, orange1.1g044318m.g, orange1.1g044337m.g, orange1.1g044343m.g, orange1.1g044367m.g,
orange1.1g044376m.g, orange1.1g044409m.g, orange1.1g044417m.g, orange1.1g044463m.g, orange1.1g044471m.g, orange1.1g044473m.g, orange1.1g044480m.g, orange1.1g044496m.g, orange1.1g044501m.g, orange1.1g044504m.g, orange1.1g044508m.g, orange1.1g044515m.g, orange1.1g044528m.g, orange1.1g044542m.g, orange1.1g044550m.g, orange1.1g044568m.g, orange1.1g044575m.g, orange1.1g044582m.g, orange1.1g044593m.g, orange1.1g044627m.g, orange1.1g044636m.g, orange1.1g044642m.g, orange1.1g044645m.g, orange1.1g044670m.g, orange1.1g044684m.g,
orange1.1g044696m.g, orange1.1g044704m.g, orange1.1g044720m.g, orange1.1g044738m.g, orange1.1g044767m.g, orange1.1g044780m.g, orange1.1g044805m.g, orange1.1g044813m.g, orange1.1g044832m.g, orange1.1g044871m.g, orange1.1g044926m.g, orange1.1g044930m.g, orange1.1g044938m.g, orange1.1g044973m.g, orange1.1g044984m.g, orange1.1g045000m.g, orange1.1g045002m.g, orange1.1g045010m.g, orange1.1g045014m.g, orange1.1g045050m.g, orange1.1g045073m.g, orange1.1g045078m.g, orange1.1g045110m.g, orange1.1g045148m.g, orange1.1g045151m.g,
orange1.1g045213m.g, orange1.1g045218m.g, orange1.1g045222m.g, orange1.1g045230m.g, orange1.1g045250m.g, orange1.1g045255m.g, orange1.1g045256m.g, orange1.1g045258m.g, orange1.1g045265m.g, orange1.1g045297m.g, orange1.1g045315m.g, orange1.1g045319m.g, orange1.1g045324m.g, orange1.1g045335m.g, orange1.1g045355m.g, orange1.1g045383m.g, orange1.1g045399m.g, orange1.1g045407m.g, orange1.1g045444m.g, orange1.1g045447m.g, orange1.1g045475m.g, orange1.1g045480m.g, orange1.1g045485m.g, orange1.1g045489m.g, orange1.1g045527m.g,
orange1.1g045599m.g, orange1.1g045622m.g, orange1.1g045650m.g, orange1.1g045654m.g, orange1.1g045671m.g, orange1.1g045684m.g, orange1.1g045711m.g, orange1.1g045724m.g, orange1.1g045731m.g, orange1.1g045783m.g, orange1.1g045784m.g, orange1.1g045787m.g, orange1.1g045794m.g, orange1.1g045799m.g, orange1.1g045803m.g, orange1.1g045827m.g, orange1.1g045828m.g, orange1.1g045836m.g, orange1.1g045871m.g, orange1.1g045892m.g, orange1.1g045921m.g, orange1.1g045926m.g, orange1.1g045930m.g, orange1.1g045942m.g, orange1.1g045974m.g,
orange1.1g045975m.g, orange1.1g046001m.g, orange1.1g046008m.g, orange1.1g046011m.g, orange1.1g046037m.g, orange1.1g046071m.g, orange1.1g046084m.g, orange1.1g046091m.g, orange1.1g046095m.g, orange1.1g046097m.g, orange1.1g046105m.g, orange1.1g046120m.g, orange1.1g046132m.g, orange1.1g046141m.g, orange1.1g046168m.g, orange1.1g046189m.g, orange1.1g046216m.g, orange1.1g046217m.g, orange1.1g046219m.g, orange1.1g046287m.g, orange1.1g046347m.g, orange1.1g046359m.g, orange1.1g046379m.g, orange1.1g046387m.g, orange1.1g046414m.g,
orange1.1g046417m.g, orange1.1g046420m.g, orange1.1g046460m.g, orange1.1g046463m.g, orange1.1g046502m.g, orange1.1g046517m.g, orange1.1g046524m.g, orange1.1g046545m.g, orange1.1g046548m.g, orange1.1g046586m.g, orange1.1g046589m.g, orange1.1g046616m.g, orange1.1g046660m.g, orange1.1g046691m.g, orange1.1g046700m.g, orange1.1g046709m.g, orange1.1g046715m.g, orange1.1g046721m.g, orange1.1g046743m.g, orange1.1g046773m.g, orange1.1g046777m.g, orange1.1g046783m.g, orange1.1g046789m.g, orange1.1g046797m.g, orange1.1g046827m.g,
orange1.1g046833m.g, orange1.1g046836m.g, orange1.1g046864m.g, orange1.1g046867m.g, orange1.1g046870m.g, orange1.1g046871m.g, orange1.1g046893m.g, orange1.1g046927m.g, orange1.1g046928m.g, orange1.1g046939m.g, orange1.1g047014m.g, orange1.1g047029m.g, orange1.1g047072m.g, orange1.1g047083m.g, orange1.1g047123m.g, orange1.1g047126m.g, orange1.1g047144m.g, orange1.1g047168m.g, orange1.1g047194m.g, orange1.1g047219m.g, orange1.1g047241m.g, orange1.1g047277m.g, orange1.1g047297m.g, orange1.1g047326m.g, orange1.1g047363m.g,
orange1.1g047368m.g, orange1.1g047381m.g, orange1.1g047408m.g, orange1.1g047424m.g, orange1.1g047437m.g, orange1.1g047450m.g, orange1.1g047474m.g, orange1.1g047530m.g, orange1.1g047567m.g, orange1.1g047569m.g, orange1.1g047600m.g, orange1.1g047700m.g, orange1.1g047703m.g, orange1.1g047734m.g, orange1.1g047739m.g, orange1.1g047765m.g, orange1.1g047790m.g, orange1.1g047809m.g, orange1.1g047819m.g, orange1.1g047830m.g, orange1.1g047849m.g, orange1.1g047886m.g, orange1.1g047905m.g, orange1.1g047918m.g, orange1.1g047938m.g,
orange1.1g047953m.g, orange1.1g047978m.g, orange1.1g047989m.g, orange1.1g048058m.g, orange1.1g048063m.g, orange1.1g048070m.g, orange1.1g048129m.g, orange1.1g048172m.g, orange1.1g048188m.g, orange1.1g048199m.g, orange1.1g048229m.g, orange1.1g048246m.g, orange1.1g048257m.g, orange1.1g048281m.g, orange1.1g048302m.g, orange1.1g048314m.g, orange1.1g048317m.g, orange1.1g048346m.g, orange1.1g048355m.g, orange1.1g048358m.g, orange1.1g048365m.g, orange1.1g048384m.g, orange1.1g048391m.g, orange1.1g048400m.g, orange1.1g048404m.g,
orange1.1g048416m.g, orange1.1g048425m.g, orange1.1g048426m.g, orange1.1g048444m.g, orange1.1g048452m.g, orange1.1g048490m.g, orange1.1g048552m.g, orange1.1g048564m.g, orange1.1g048574m.g, orange1.1g048614m.g, orange1.1g048642m.g, orange1.1g048728m.g, orange1.1g048735m.g, orange1.1g048775m.g, orange1.1g048793m.g, orange1.1g048807m.g, orange1.1g048823m.g
